Pathway: Cyanoamino acid metabolism - Bacillus sp. Y1
KEGG pathway bacq00460
Organism: Bacillus sp. Y1 (Prokaryotes > Bacteria > Bacilli > Bacillus)
The steps and any description are KEGG's general ones. This genome's genes are matched to them by orthology.
Class: Metabolism > Metabolism of other amino acids

[Reactions]
* L-Aspartate => L-Asparagine. ATP + L-Aspartate + Ammonia <=> AMP + Diphosphate + L-Asparagine (R00483, EC 6.3.1.1). Catalysed by aspartate--ammonia ligase: DOE78_20585.
* L-Asparagine => L-Aspartate. L-Asparagine + H2O <=> L-Aspartate + Ammonia (R00485, EC 3.5.1.1). Catalysed by L-asparaginase: DOE78_01555, DOE78_10450, DOE78_16205.
* 3-Cyano-L-alanine => gamma-Glutamyl-beta-cyanoalanine. 3-Cyano-L-alanine + L-Glutamate <=> gamma-Glutamyl-beta-cyanoalanine + H2O (R03970, EC 2.3.2.2). Catalysed by gamma-glutamyltranspeptidase / glutathione hydrolase: DOE78_23585.
* 3-Aminopropiononitrile => gamma-Glutamyl-beta-aminopropiononitrile. 3-Aminopropiononitrile + L-Glutamate <=> gamma-Glutamyl-beta-aminopropiononitrile + H2O (R03971, EC 2.3.2.2). Catalysed by gamma-glutamyltranspeptidase / glutathione hydrolase: DOE78_23585.
* Dhurrin => (S)-4-Hydroxymandelonitrile. Dhurrin + H2O <=> (S)-4-Hydroxymandelonitrile + beta-D-Glucose (R10035, EC 3.2.1.21). Catalysed by beta-glucosidase: DOE78_12305, DOE78_20185, DOE78_20225; beta-glucosidase: DOE78_11895.
* Glycine <=> L-Serine. 5,10-Methylenetetrahydrofolate + Glycine + H2O <=> Tetrahydrofolate + L-Serine (R00945, EC 2.1.2.1). Catalysed by glycine hydroxymethyltransferase: DOE78_23740.
* Prunasin => Mandelonitrile. Prunasin + H2O <=> Mandelonitrile + D-Glucose (R02558, EC 3.2.1.21). Catalysed by beta-glucosidase: DOE78_12305, DOE78_20185, DOE78_20225; beta-glucosidase: DOE78_11895.
* Amygdalin => Prunasin. Prunasin + D-Glucose <=> Amygdalin + H2O (R02985, EC 3.2.1.21). Catalysed by beta-glucosidase: DOE78_12305, DOE78_20185, DOE78_20225; beta-glucosidase: DOE78_11895.
* Lotaustralin => (2R)-2-Hydroxy-2-methylbutanenitrile. Lotaustralin + H2O <=> (2R)-2-Hydroxy-2-methylbutanenitrile + beta-D-Glucose (R10039, EC 3.2.1.21). Catalysed by beta-glucosidase: DOE78_12305, DOE78_20185, DOE78_20225; beta-glucosidase: DOE78_11895.
* Linamarin => Acetone cyanohydrin. Linamarin + H2O <=> Acetone cyanohydrin + beta-D-Glucose (R10040, EC 3.2.1.21). Catalysed by beta-glucosidase: DOE78_12305, DOE78_20185, DOE78_20225; beta-glucosidase: DOE78_11895.
